A KEGG organism pathway
Organism: Yersinia pestis CO92 (biovar Orientalis) (Prokaryotes > Bacteria > Enterobacteria > Yersinia)
Genes are placed on KEGG's reference pathway by orthology. The organism may not use every step.

Reactions:
- L-Tyrosine <=> 3-(4-Hydroxyphenyl)pyruvate. L-Tyrosine + 2-Oxoglutarate <=> 3-(4-Hydroxyphenyl)pyruvate + L-Glutamate (R00734, EC 2.6.1.1, 2.6.1.57, 2.6.1.9). Catalysed by aspartate aminotransferase: aspC (YPO1410); histidinol-phosphate aminotransferase: hisC (YPO1547); aromatic-amino-acid transaminase: tyrB (YPO0322).
- Prephenate => 3-(4-Hydroxyphenyl)pyruvate. Prephenate + NAD+ <=> 3-(4-Hydroxyphenyl)pyruvate + CO2 + NADH + H+ (R01728, EC 1.3.1.12). Catalysed by chorismate mutase / prephenate dehydrogenase: tyrA (YPO3285).

Compounds on the reference map, across all species:
L-Tyrosine; L-Proline; Prephenate; 3-(4-Hydroxyphenyl)pyruvate; Coumermycin A1; Novobiocin; Clorobiocin; 3-Dimethylallyl-4-hydroxyphenylpyruvate; 3-Dimethylallyl-4-hydroxymandelic acid; 3-Dimethylallyl-4-hydroxybenzoate; 3-Dimethylallyl-4-hydroxybenzaldehyde; 3-Dimethylallyl-beta-hydroxy-L-tyrosyl-[pcp]; L-Tyrosyl-[pcp]; beta-Hydroxy-L-tyrosyl-[pcp]; beta-Keto-L-tyrosyl-[pcp]; 2-Hydroxy-beta-keto-L-tyrosyl-[pcp]; 3-Amino-4,7-dihydroxycoumarin; 3-Amino-4,7-dihydroxy-8-chlorocoumarin; L-Prolyl-[pcp]; Chlorobiocic acid; Novclobiocin 105; Novclobiocin 104; Novobiocic acid; Demethyldecarbamoylnovobiocin; Decarbamoylnovobiocin; 3-Methylpyrrole-2,4-dicarboxylic acid; Coumermic acid; Coumermycin D; dTDP-5-dimethyl-L-lyxose; Pyrrole-2-carbonyl-[pcp]; 8-Demethylnovobiocic acid; 5-[[(4,7-Dihydroxy-2-oxo-2H-1-benzopyran-3-yl)amino]carbonyl]-4-methyl-1H-pyrrole-3-carboxylate

Name of this pathway: Novobiocin biosynthesis - Yersinia pestis CO92 (biovar Orientalis)
KEGG pathway ype00401
Class: Metabolism > Biosynthesis of other secondary metabolites

Related pathways:
- Arginine and proline metabolism; Phenylalanine, tyrosine and tryptophan biosynthesis; Polyketide sugar unit biosynthesis
